Pathways in cancer - Leptonychotes weddellii (Weddell seal) (part 1 of 2)
KEGG pathway lww05200
Organism: Leptonychotes weddellii (Weddell seal) (Eukaryotes > Animals > Mammals > Carnivora)
The steps and any description are KEGG's general ones. This genome's genes are matched to them by orthology.
Class: Human Diseases > Cancer: overview

## Interactions and regulation (reference wiring, genes placed by orthology)
- Testosterone activates 115941580 [AR].
- Dihydrotestosterone activates 115941580 [AR].
- The complex of 115941580 [AR] + HSP90AB1 group (HSP90AB1, HSP90B1, 102737467 [HSP90A], 102748431 [HSP90A]) activates 115941580 [AR].
- Progesterone/Flutamide/Estradiol-17beta activates 115941580 [AR].
- Cholesterol binds SHH.
- SHH inhibits PTCH1.
- PTCH1 inhibits SMO.
- SMO activates SUFU.
- SUFU has lost its interaction with GLI1/GLI3.
- GLI1/GLI3 induces expression of BMP2/BMP4, GLI1, WNT1 group (WNT1, WNT2B, WNT2, WNT3, WNT3A, WNT4, WNT5A, WNT5B, WNT6, WNT7A, WNT7B, WNT8A, WNT8B, WNT9B, WNT10A, WNT10B, WNT11, WNT16), HHIP and PTCH1/PTCH2.
- JAG1/JAG2 activates NOTCH1 group (NOTCH1, NOTCH2, NOTCH3, NOTCH4).
- NOTCH1 group induces expression of HES1/HES5, HEY2/HEYL/HEY1 and FLT4.
- DLL1/DLL4/DLL3 activates NOTCH1 group.
- Fumarate inhibits EGLN3/EGLN2.
- EGLN3/EGLN2 has lost its interaction with HIF1A/EPAS1.
- HIF1A/EPAS1 induces expression of SLC2A1, VEGFA group (VEGFA, VEGFB, PGF, VEGFC, VEGFD), PDGFB, TGFB1/TGFB2/TGFB3 and TGFA.
- HIF1A/EPAS1 binds ARNT/ARNT2 and CREBBP/EP300.
- The complex of 102726047 [ELOB] + ELOC + VHL + CUL2 + RBX1 has lost its interaction with HIF1A/EPAS1.
- Acrolein inhibits KEAP1.
- KEAP1 inhibits NFE2L2.
- NFE2L2 induces expression of HMOX1, NQO1, GSTO1 group (GSTO1, GSTO2, MGST3, MGST2, GSTA4, MGST1, GSTM3, 102737431 [GST], 102737731 [GST], 102739149 [GST], 102739441 [GST], 102739750 [GST], 102740522 [GST], 102740820 [GST], 102747986 [GST], 102730785 [GSTP], 102736804 [GSTP]) and TXNRD2/TXNRD3/TXNRD1.
- 4-Hydroxynonenal inhibits KEAP1.
- Superoxide inhibits KEAP1.
- Hydrogen peroxide inhibits KEAP1.
- Hydroperoxyl radical inhibits KEAP1.
- Hydroxyl radical inhibits KEAP1.
- 102745146 [TNFSF6] activates FAS.
- FAS activates FADD.
- FADD activates CASP8.
- CASP8 activates BID.
- BID acts indirectly on CYCS/102725978 [CYC]/102726669 [CYC].
- CYCS/102725978 [CYC]/102726669 [CYC] activates CASP9.
- CYCS/102725978 [CYC]/102726669 [CYC] binds APAF1.
- CASP9 activates CASP3/CASP7.
- TGFB1/TGFB2/TGFB3 activates the complex of TGFBR1 + TGFBR2.
- The complex of TGFBR1 + TGFBR2 has lost its interaction with SMAD2/SMAD3.
- SMAD2/SMAD3 binds SMAD4.
- CASP3 activates DCC.
- DCC has lost its interaction with the complex of CASP9 + APPL1.
- The complex of CASP9 + APPL1 has lost its interaction with CASP3.
- Nitric oxide inhibits KEAP1.
- BCL2L1 inhibits BAX and BAK1.
- BAK1 activates CYCS/102725978 [CYC]/102726669 [CYC].
- BAX activates CYCS/102725978 [CYC]/102726669 [CYC].
- PMAIP1 inhibits BCL2.
- BCL2 inhibits BAX.
- BAD inhibits BCL2.
- BBC3 inhibits BCL2.
- BCL2L11 inhibits BCL2.
- MECOM activates the complex of CTBP1 + HDAC1/HDAC2.
- WNT1 group activates the complex of FZD1 group (FZD1, FZD7, FZD2, FZD3, FZD4, FZD8, FZD5, FZD6, FZD9, FZD10) + LRP6.
- The complex of FZD1 group + LRP6 activates DVL1/DVL3/DVL2.
- DVL1/DVL3/DVL2 inhibits GSK3B.
- GSK3B has lost its interaction with CTNNB1.
- CTNNB1 activates TCF7 group (TCF7, TCF7L1, TCF7L2, LEF1).
- TCF7 group induces expression of BIRC5, MYC and CCND1.
- F2 activates F2R group (F2R, F2RL3, LPAR1, LPAR2, LPAR3, LPAR4, LPAR5, LPAR6, AGTR1) and CXCR4.
- AGT activates F2R group and CXCR4.
- FRAT1 binds DVL1/DVL3/DVL2.
- RUNX1/MECOM activates the complex of CTBP1 + HDAC1/HDAC2.
- Prostaglandin E2 activates PTGER2/PTGER3/PTGER4.
- CXCL12 activates CXCR4.
- 1-Acyl-sn-glycerol 3-phosphate activates F2R group and CXCR4.
- 102727854 [CDKN2A] has lost its interaction with MDM2.
- MDM2 inhibits TP53.
- TP53 has lost its interaction with CDKN1A, GADD45G/GADD45A/GADD45B, BAK1, POLK, BAX and DDB2.
- CDKN1A inhibits the complex of CCND1/CCND2/CCND3 + CDK4/CDK6.
- The complex of CCND1/CCND2/CCND3 + CDK4/CDK6 phosphorylates RB1.
- RB1 dissociates from E2F1/E2F2/E2F3.
- COL4A5 group (COL4A5, COL4A2, COL4A3, COL4A4, COL4A6, LAMA1, LAMA5, LAMA3, LAMA4, LAMB1, LAMB2, LAMB3, LAMB4, LAMC1, LAMC2, FN1, 102729200 [COL4A]) activates the complex of ITGB1 + ITGA2 group (ITGA2, ITGA2B, ITGA3, ITGA6, ITGAV).
- The complex of ITGB1 + ITGA2 group activates PTK2.
- PTK2 activates PIK3CB group (PIK3CB, PIK3CD, PIK3CA, PIK3R2, PIK3R3, PIK3R1).
- PIK3CB group activates Phosphatidylinositol-3,4,5-trisphosphate.
- Phosphatidylinositol-3,4,5-trisphosphate activates AKT3/AKT2/AKT1.
- AKT3/AKT2/AKT1 inhibits GSK3B, CASP9, BAD, FOXO1, CDKN1B and CDKN1A by phosphorylation.
- AKT3/AKT2/AKT1 activates CHUK/IKBKB/IKBKG, MTOR and MDM2 by phosphorylation.
- CHUK/IKBKB/IKBKG phosphorylates NFKBIA.
- NFKBIA dissociates from NFKB1/NFKB2/RELA.
- NFKB1/NFKB2/RELA induces expression of PTGS2, BCL2, BIRC3 group (BIRC3, XIAP, BIRC7, 102740856 [BIRC2_3]), BCL2L1, TRAF1 group (TRAF1, TRAF2, TRAF5, TRAF6, 102736169 [TRAF2]) and CCND1.
- MTOR activates RPS6KB2/RPS6KB1 by phosphorylation.
- BAD inhibits BCL2L1.
- F2 activates BDKRB1 group (BDKRB1, BDKRB2, EDNRB, 102729478 [EDNRA]).
- BDKRB1 group activates GNAQ/GNA11.
- GNAQ/GNA11 activates PLCB1 group (PLCB1, PLCB2, PLCB3, PLCB4).
- PLCB1 group activates D-myo-Inositol 1,4,5-trisphosphate, Diacylglycerol and Calcium cation.
- Calcium cation activates RASGRP1 group (RASGRP1, RASGRP2, RASGRP3, RASGRP4).
- RASGRP1 group activates KRAS group (KRAS, HRAS, NRAS, 115936553 [HRAS]).
- KRAS group activates ARAF/BRAF/RAF1, PIK3CB group, RASSF1 and RALGDS.
- ARAF/BRAF/RAF1 activates MAP2K1/MAP2K2 by phosphorylation.
- MAP2K1/MAP2K2 activates MAPK1/MAPK3 by phosphorylation.
- MAPK1/MAPK3 activates JUN, FOS, MYC, ETS1 and RPS6KA5 by phosphorylation.
- MYC induces expression of VEGFA group, CXCL8, MMP1/MMP2/MMP9, CCND1 and CDK4.
- FOS induces expression of VEGFA group, CXCL8, MMP1/MMP2/MMP9, CCND1 and CDK4.
- JUN induces expression of VEGFA group, CXCL8, MMP1/MMP2/MMP9, CCND1 and CDK4.
- RPS6KA5 induces expression of MYC.
- ETS1 induces expression of VEGFA group, MMP1/MMP2/MMP9, CXCL8, CCND1 and CDK4.
- RASSF1 has lost its interaction with STK4 and CCND1.
- RALGDS activates RALA/RALB and RAC1 group (RAC1, RAC2, RAC3, 102738654 [RHOA], 102739474 [RHOA]).
- RAC1 group acts indirectly on MAPK10/MAPK8.
- RALA/RALB activates RALBP1 and PLD2/PLD1.
- PLD2/PLD1 activates Phosphatidate.
- RALBP1 inhibits CDC42 group (CDC42, RAC1, RAC2, RAC3, 102740357 [CDC42]).
- Diacylglycerol activates PRKCB/PRKCG and RASGRP1 group.
- KNG1 activates BDKRB1 group.
- EDN1 activates BDKRB1 group.
- ABL1 activates 102749241 [STAT5A]/102749665 [STAT5B] and GRB2.
- ABL1 activates the complex of CRKL + CBL by phosphorylation.
- The complex of CRKL + CBL activates PIK3CB group.
- 102749241 [STAT5A]/102749665 [STAT5B] induces expression of BCL2L1 and PIM1/PIM2.
- GRB2 activates SOS2/SOS1.
- SOS2/SOS1 activates KRAS group.
- PTEN has lost its interaction with Phosphatidylinositol-3,4,5-trisphosphate.
- NKX3-1 has lost its interaction with AKT3/AKT2/AKT1.
- 102727854 [CDKN2A] has lost its interaction with the complex of CCND1/CCND2/CCND3 + CDK4/CDK6.
- TERT activates DNA.
- The complex of MYC + MAX inhibits 102726482 [ZBTB17].
- 102726482 [ZBTB17] induces expression of 102726332 [CDKN2B].
- 102726332 [CDKN2B] inhibits the complex of CCND1/CCND2/CCND3 + CDK4/CDK6.
- AGT activates BDKRB1 group.
- IL2 group (IL2, IL3, IL4, IL5, IL6, IL7, IL12A, IL12B, IL13, IL15, IL23A, IFNG, 102727550 [IFNA], 102747471 [IFNA], 102747757 [IFNA], 102748540 [IFNA], 102749740 [IFNA], 102750324 [IFNA]) activates IL2RA group (IL2RA, IL2RB, IL2RG, IL3RA, IL4R, CSF2RB, IL5RA, IL6R, IL7R, IL12RB1, IL12RB2, IL15RA, IL23R, EPOR, IFNAR1, IFNGR1, IFNGR2, 102733408 [IL6ST], 102750819 [IFNAR2]).
- IL2RA group activates JAK1/JAK2/JAK3.
- JAK1/JAK2/JAK3 activates STAT3, STAT1, 102749241 [STAT5A]/102749665 [STAT5B] and STAT2/STAT4/STAT6 by phosphorylation.
- STAT3 induces expression of VEGFA group.
- STAT1 induces expression of VEGFA group.
- The complex of 102736340 [SKP2] + SKP1 group (SKP1, RBX1, 102745112 [SKP1], 102745690 [CUL1]) inhibits CDKN1B.
- CDKN1B inhibits the complex of CDK2 + CCNE1/CCNE2.
- The complex of CDK2 + CCNE1/CCNE2 phosphorylates RB1.
- PDGFA/PDGFB activates PDGFRA/PDGFRB.
- PDGFRA/PDGFRB activates PLCG1, GRB2 and PIK3CB group.
- PLCG1 activates Diacylglycerol and Calcium cation.
- PRKCB/PRKCG activates ARAF/BRAF/RAF1 and ELK1.
- PRKCB/PRKCG acts indirectly on KRAS group.
- Calcium cation activates PRKCB/PRKCG and CALML5 group (CALML5, CALML4, CALM3, CALML6, CALM1, CALM2, 102726108 [CALM], 102736921 [CALM], 102736922 [CALM], 102738071 [CALM], 102738351 [CALM], 102750042 [CALM]).
- CALML5 group activates CAMK2G group (CAMK2G, CAMK2B, CAMK2A, CAMK2D).
- CAMK2G group indirectly activates KRAS group.
- IGF1/IGF2 activates 102731850 [IGF1R].
- 102731850 [IGF1R] activates PLCG1, GRB2 and PIK3CB group.
- KITLG activates KIT.
- KIT activates PIK3CB group and GRB2.
- FLT3LG activates FLT3.
- FLT3 activates PIK3CB group and GRB2.
- EML4/ALK activates JAK1/JAK2/JAK3 and PIK3CB group.
- EML4/ALK indirectly activates KRAS group.
- HGF activates MET.
- MET activates GRB2.
- FGF2 group (FGF2, FGF10, FGF20, FGF8, FGF22, FGF4, FGF5, FGF6, FGF16, FGF7, FGF9, FGF17, FGF18, FGF19, FGF21, FGF23, 102749895 [FGF1], 102733219 [FGF]) activates FGFR1 group (FGFR1, FGFR2, FGFR3, FGFR4).
- FGFR1 group activates GRB2.
- NTRK1 group (NTRK1, TPM3, TPR, TFG) acts indirectly on KRAS group.
- RET/CCDC6/NCOA4 acts indirectly on KRAS group.
- RASSF1 has lost its interaction with KRAS group.
- DAPK3 has lost its interaction with MAPK1/MAPK3.
- PAX8/PPARG binds RXRA/RXRB/RXRG.
- Estradiol-17beta binds the complex of NCOA1/NCOA3 + FOS/JUN/SP1 + ESR1/ESR2.
- The complex of NCOA1/NCOA3 + FOS/JUN/SP1 + ESR1/ESR2 induces expression of CCND1, MYC and PPARD.
- ZBTB16/RARA induces expression of 102750159 [JUP] and CCNA2/CCNA1.
- 102750159 [JUP] induces expression of PPARD, MYC and CCND1.
- 102750159 [JUP] binds TCF7 group.
- PML/RARA inhibits SPI1.
- PML/RARA induces expression of 102750159 [JUP] and CCNA2/CCNA1.
- SPI1 has lost its interaction with CSF3R, CSF2RA/102749694 [CSF2RA] and CSF1R.
- RUNX1 inhibits SPI1 and CEBPA.
- RUNX1 induces expression of 102750159 [JUP].
- RUNX1 has lost its interaction with CSF1R.
- CEBPA has lost its interaction with CSF3R, IL6, E2F1/E2F2/E2F3 and MYC.
- EML4/ALK activates PLCG1.
- Retinoate/9-cis-Retinoic acid has lost its interaction with the complex of RARB/102737096 [RARB] + RXRA/RXRB/RXRG.
- Estradiol-17beta binds ESR1/ESR2.

## Genes
- WNT2B (102738250): protein Wnt-2b [K00182]
- WNT2 (102738348): protein Wnt-2 [K00182]
- WNT3 (102726133): proto-oncogene Wnt-3 [K00312]
- WNT3A (102731293): protein Wnt-3a [K00312]
- NQO1 (102736742): NAD(P)H dehydrogenase [quinone] 1 [K00355; EC 1.6.5.2]
- WNT4 (102747510): protein Wnt-4 [K00408]
- WNT5A (102726812): protein Wnt-5a isoform X2 [K00444]
- WNT5B (102736290): protein Wnt-5b [K00444]
- WNT6 (102749681): protein Wnt-6 isoform X1 [K00445]
- HMOX1 (102738662): heme oxygenase 1 [K00510; EC 1.14.14.18]
- WNT7A (102732238): protein Wnt-7a-like [K00572]
- WNT7B (102739552): protein Wnt-7b [K00572]
- WNT8A (102729143): protein Wnt-8a [K00714]
- WNT8B (102738659): protein Wnt-8b [K00714]
- GSTO1 (102727644): glutathione S-transferase omega-1 [K00799; EC 2.5.1.18]
- GSTO2 (102728154): glutathione S-transferase omega-2-like isoform X1 [K00799; EC 2.5.1.18]
- MGST3 (102729366): microsomal glutathione S-transferase 3 [K00799; EC 2.5.1.18]
- MGST2 (102732203): microsomal glutathione S-transferase 2 isoform X5 [K00799; EC 2.5.1.18]
- 102737431: LOW QUALITY PROTEIN: glutathione S-transferase theta-1-like [K00799; EC 2.5.1.18]
- 102737731: glutathione S-transferase theta-4-like isoform X1 [K00799; EC 2.5.1.18]
- 102739149: glutathione S-transferase A4-like [K00799; EC 2.5.1.18]
- 102739441: glutathione S-transferase-like [K00799; EC 2.5.1.18]
- 102739750: glutathione S-transferase A2-like [K00799; EC 2.5.1.18]
- GSTA4 (102740040): glutathione S-transferase A4 [K00799; EC 2.5.1.18]
- MGST1 (102740495): microsomal glutathione S-transferase 1 [K00799; EC 2.5.1.18]
- 102740522: glutathione S-transferase theta-1-like [K00799; EC 2.5.1.18]
- 102740820: glutathione S-transferase theta-3-like isoform X2 [K00799; EC 2.5.1.18]
- GSTM3 (102747501): glutathione S-transferase Mu 3 [K00799; EC 2.5.1.18]
- 102747986: glutathione S-transferase Mu 1 [K00799; EC 2.5.1.18]
- PIK3CB (102738988): phosphatidylinositol 4,5-bisphosphate 3-kinase catalytic subunit beta isoform isoform X1 [K00922; EC 2.7.1.153]
- PIK3CD (102743753): phosphatidylinositol 4,5-bisphosphate 3-kinase catalytic subunit delta isoform isoform X4 [K00922; EC 2.7.1.153]
- PIK3CA (102749194): phosphatidylinositol 4,5-bisphosphate 3-kinase catalytic subunit alpha isoform [K00922; EC 2.7.1.153]
- WNT9B (102751255): protein Wnt-9b [K01064]
- PTEN (102744825): phosphatidylinositol 3,4,5-trisphosphate 3-phosphatase and dual-specificity protein phosphatase PTEN isoform X1 [K01110; EC 3.1.3.16, 3.1.3.48, 3.1.3.67]
- PLD2 (102726528): phospholipase D2 [K01115; EC 3.1.4.4]
- PLD1 (102734690): phospholipase D1 isoform X6 [K01115; EC 3.1.4.4]
- PLCG1 (102727444): 1-phosphatidylinositol 4,5-bisphosphate phosphodiesterase gamma-1 [K01116; EC 3.1.4.11]
- F2 (102736552): prothrombin-like [K01313; EC 3.4.21.5]
- F2 (102746346): prothrombin [K01313; EC 3.4.21.5]
- WNT10A (102726929): protein Wnt-10a [K01357]
- WNT10B (102740881): protein Wnt-10b [K01357]
- WNT11 (102733699): protein Wnt-11 [K01384]
- MMP1 (102733100): interstitial collagenase [K01388; EC 3.4.24.7]
- MMP2 (102726609): 72 kDa type IV collagenase [K01398; EC 3.4.24.24]
- MMP9 (102732892): matrix metalloproteinase-9 [K01403; EC 3.4.24.35]
- WNT16 (102726484): protein Wnt-16 [K01558]
- FH (102747711): fumarate hydratase, mitochondrial isoform X1 [K01679; EC 4.2.1.2]
- APAF1 (102729908): apoptotic protease-activating factor 1 [K02084]
- APC (102731320): adenomatous polyposis coli protein isoform X1 [K02085]
- APC2 (102733516): adenomatous polyposis coli protein 2 [K02085]
- CDK4 (102746891): cyclin-dependent kinase 4 isoform X1 [K02089; EC 2.7.11.22]
- CDK6 (102737670): cyclin-dependent kinase 6 [K02091; EC 2.7.11.22]
- CTNNB1 (102750710): catenin beta 1 [K02105]
- AXIN1 (102732857): axin-1 isoform X1 [K02157]
- BAD (102728568): bcl2-associated agonist of cell death [K02158]
- BAX (102729504): apoptosis regulator BAX-like isoform X1 [K02159]
- BCL2 (102744561): apoptosis regulator Bcl-2 [K02161]
- 102726108: calmodulin-like [K02183]
- CALML5 (102726280): calmodulin-like protein 5 [K02183]
- CALML4 (102730620): LOW QUALITY PROTEIN: calmodulin-like protein 4 [K02183]
- CALM3 (102731712): calmodulin-3 [K02183]
- CALML6 (102732458): calmodulin-like protein 6 [K02183]
- CALM1 (102735924): calmodulin-1 [K02183]
- 102736921: calmodulin-like [K02183]
- 102736922: calmodulin-like [K02183]
- 102738071: calmodulin-like [K02183]
- 102738351: calmodulin-like [K02183]
- CALM2 (102738889): calmodulin-2 [K02183]
- 102750042: calmodulin-like protein 3 [K02183]
- CASP3 (102735000): caspase-3 isoform X1 [K02187; EC 3.4.22.56]
- CDK2 (102732832): cyclin-dependent kinase 2 isoform X1 [K02206; EC 2.7.11.22]
- FZD2 (102729642): frizzled-2 [K02235]
- FZD3 (102743290): frizzled-3 [K02329]
- DVL1 (102726086): segment polarity protein dishevelled homolog DVL-1 isoform X1 [K02353]
- DVL3 (102730962): segment polarity protein dishevelled homolog DVL-3 isoform X2 [K02353]
- DVL2 (102736689): segment polarity protein dishevelled homolog DVL-2 isoform X1 [K02353]
- FZD4 (102743445): frizzled-4 [K02354]
- FADD (102737084): FAS-associated death domain protein [K02373]
- FZD8 (102727415): LOW QUALITY PROTEIN: frizzled-8 [K02375]
- FZD5 (102751215): frizzled-5 [K02375]
- FZD6 (102731813): frizzled-6 [K02376]
- FZD1 (102726140): frizzled-1 [K02432]
- FZD7 (102739492): frizzled-7 [K02432]
- NFKB1 (102732435): nuclear factor NF-kappa-B p105 subunit-like [K02580]
- NOTCH1 (102747848): neurogenic locus notch homolog protein 1 [K02599]
- TCF7 (102733939): transcription factor 7 isoform X1 [K02620]
- PIK3R2 (102726443): phosphatidylinositol 3-kinase regulatory subunit beta [K02649]
- PIK3R3 (102728383): phosphoinositide-3-kinase regulatory subunit alpha/beta/delta [K02649]
- PIK3R1 (102751021): phosphatidylinositol 3-kinase regulatory subunit alpha isoform X1 [K02649]
- ETS1 (102728753): C-ets-1 [K02678]
- HRAS (102735541): GTPase HRas [K02833]
- 115936553: GTPase HRas [K02833]
- FZD9 (102744247): frizzled-9 [K02842]
- FZD10 (102744652): frizzled-10 [K02842]
- LRP6 (102748053): low density lipoprotein receptor-related protein 5/6 [K03068]
- FRAT1 (102743927): frequently rearranged in advanced T-cell lymphomas 1 [K03069]
- GSK3B (102742516): glycogen synthase kinase-3 beta isoform X1 [K03083; EC 2.7.11.26]
- SKP1 (102733259): S-phase kinase-associated protein 1 [K03094]
- 102745112: S-phase kinase-associated protein 1 [K03094]
- SOS2 (102741455): son of sevenless homolog 2 [K03099]
- SOS1 (102745822): LOW QUALITY PROTEIN: son of sevenless homolog 1 [K03099]
- TRAF1 (102731373): TNF receptor-associated factor 1 [K03172]
- 102736169: TNF receptor-associated factor 2-like [K03173; EC 2.3.2.27]
- TRAF2 (102738552): TNF receptor-associated factor 2-like [K03173; EC 2.3.2.27]
- TRAF6 (102728739): TNF receptor-associated factor 6 [K03175; EC 2.3.2.27]
- NTRK1 (102727057): high affinity nerve growth factor receptor [K03176; EC 2.7.10.1]
- WNT1 (102730706): proto-oncogene Wnt-1 [K03209]
- 102745690: cullin 1 [K03347]
- POLK (102728319): DNA polymerase kappa [K03511; EC 2.7.7.7]
- RBX1 (102748318): E3 ubiquitin-protein ligase RBX1 [K03868; EC 2.3.2.32]
- CUL2 (102726203): cullin 2 [K03870]
- VHL (102732787): von Hippel-Lindau disease tumor supressor [K03871]
- ELOC (102729742): elongin-C [K03872]
- 102726047: elongin-B [K03873]
- 102736340: S-phase kinase-associated protein 2 [K03875]
- KNG1 (102735300): kininogen-1 isoform X1 [K03898]
- F2R (102737791): proteinase-activated receptor 1 [K03914]
- BDKRB1 (102729925): B1 bradykinin receptor [K03915]
- BDKRB2 (102729944): B2 bradykinin receptor isoform X1 [K03916]
- 102737467: heat shock protein HSP 90-alpha-like [K04079]
- HSP90AB1 (102741337): heat shock protein HSP 90-beta [K04079]
- 102748431: LOW QUALITY PROTEIN: heat shock protein HSP 90-alpha-like [K04079]
- AGTR1 (102733129): type-1 angiotensin II receptor [K04166]
- CXCR4 (102747594): C-X-C chemokine receptor type 4 [K04189]
- 102729478: endothelin-1 receptor [K04197]
- EDNRB (102750997): endothelin receptor type B [K04198]
- F2RL3 (115938256): coagulation factor II (thrombin) receptor-like 3 [K04236]
- PTGER2 (102734368): prostaglandin E2 receptor EP2 subtype [K04259]
- PTGER3 (102741125): prostaglandin E2 receptor EP3 subtype [K04260]
- PTGER4 (102731769): prostaglandin E2 receptor EP4 subtype isoform X1 [K04261]
- LPAR6 (102735793): lysophosphatidic acid receptor 6 [K04273]
- LPAR4 (102726033): lysophosphatidic acid receptor 4 [K04275]
- LPAR1 (102729934): lysophosphatidic acid receptor 1 [K04289]
- LPAR2 (102734002): lysophosphatidic acid receptor 2 [K04291]
- LPAR3 (102734069): lysophosphatidic acid receptor 3 [K04294]
- PRKACB (102729236): cAMP-dependent protein kinase catalytic subunit beta isoform X1 [K04345; EC 2.7.11.11]
- PRKACA (102735449): cAMP-dependent protein kinase catalytic subunit alpha isoform X1 [K04345; EC 2.7.11.11]
- GNA12 (102735043): guanine nucleotide-binding protein subunit alpha-12 [K04346]
- GNG12 (102736718): guanine nucleotide-binding protein G(I)/G(S)/G(O) subunit gamma-12 [K04347]
- GNG14 (102748147): putative guanine nucleotide-binding protein G(I)/G(S)/G(O) subunit gamma-14 [K04347]
- RASGRP1 (102740845): RAS guanyl-releasing protein 1 [K04350]
- EGF (102742915): pro-epidermal growth factor isoform X1 [K04357]
- FGF10 (102726457): fibroblast growth factor 10 [K04358]
- FGF20 (102729385): fibroblast growth factor 20 [K04358]
- FGF8 (102730111): fibroblast growth factor 8 [K04358]
- FGF22 (102730845): fibroblast growth factor 22 isoform X2 [K04358]
- 102733219: fibroblast growth factor 5-like [K04358]
- FGF4 (102738127): fibroblast growth factor 4 [K04358]
- FGF5 (102746981): fibroblast growth factor 5 [K04358]
- FGF6 (102747841): fibroblast growth factor 6 [K04358]
- FGF16 (102748200): fibroblast growth factor 16 [K04358]
- FGF7 (102749151): fibroblast growth factor 7 isoform X1 [K04358]
- FGF9 (102749207): fibroblast growth factor 9 [K04358]
- FGF17 (102749300): fibroblast growth factor 17 isoform X1 [K04358]
- FGF18 (102749402): fibroblast growth factor 18 [K04358]
- FGF18 (102750047): fibroblast growth factor 18 [K04358]
- PDGFA (102739254): platelet-derived growth factor subunit A [K04359]
- FGFR1 (102734086): fibroblast growth factor receptor 1 [K04362; EC 2.7.10.1]
- PDGFRA (102746830): platelet-derived growth factor receptor alpha isoform X2 [K04363; EC 2.7.10.1]
- GRB2 (102743972): growth factor receptor-bound protein 2 [K04364]
- BRAF (102748850): serine/threonine-protein kinase B-raf isoform X1 [K04365; EC 2.7.11.1]
- RAF1 (102726914): RAF proto-oncogene serine/threonine-protein kinase isoform X1 [K04366; EC 2.7.11.1]
- MAP2K1 (102750302): dual specificity mitogen-activated protein kinase kinase 1 [K04368; EC 2.7.12.2]
- MAP2K2 (102745982): dual specificity mitogen-activated protein kinase kinase 2 [K04369; EC 2.7.12.2]
- MAPK1 (102727849): mitogen-activated protein kinase 1 [K04371; EC 2.7.11.24]
- MAPK3 (102730012): mitogen-activated protein kinase 3 [K04371; EC 2.7.11.24]
- ELK1 (102734763): ETS domain-containing protein Elk-1 isoform X1 [K04375]
- MYC (102739954): myc proto-oncogene protein isoform X1 [K04377]
- FOS (102727855): proto-oncogene protein c-fos [K04379]
- AXIN2 (102731641): axin-2 isoform X1 [K04385]
- TGFBR2 (102740086): TGF-beta receptor type-2 [K04388; EC 2.7.11.30]
- 102745146: tumor necrosis factor ligand superfamily member 6-like [K04389]
- FAS (102738718): tumor necrosis factor receptor superfamily member 6 [K04390]
- RAC1 (102733229): ras-related C3 botulinum toxin substrate 1 [K04392]
- 102740357: cell division control protein 42 homolog [K04393]
- CDC42 (102749299): cell division control protein 42 homolog [K04393]
- CASP7 (102730488): caspase-7 [K04397; EC 3.4.22.60]
- CASP8 (102733039): caspase-8 [K04398; EC 3.4.22.61]
- CASP9 (102725545): caspase-9-like [K04399; EC 3.4.22.62]
- GADD45G (102734323): growth arrest and DNA damage-inducible protein GADD45 gamma [K04402]
- GADD45A (102739495): growth arrest and DNA damage-inducible protein GADD45 alpha [K04402]
- GADD45B (102748139): growth arrest and DNA damage-inducible protein GADD45 beta [K04402]
- STK4 (102736975): serine/threonine kinase 4 [K04411]
- CRKL (102741313): crk-like protein [K04438]
- MAPK10 (102733548): mitogen-activated protein kinase 10 isoform X1 [K04440; EC 2.7.11.24]
- MAPK8 (102739504): mitogen-activated protein kinase 8 isoform X1 [K04440; EC 2.7.11.24]
- RPS6KA5 (102731410): ribosomal protein S6 kinase alpha-5 isoform X1 [K04445; EC 2.7.11.1]
- JAK2 (102745262): tyrosine-protein kinase JAK2 isoform X1 [K04447; EC 2.7.10.2]
- JUN (102727222): transcription factor AP-1 [K04448]
- TP53 (102726420): cellular tumor antigen p53 [K04451]
- MAX (102737289): Max protein [K04453]
